Pentose and glucuronate interconversion in Ruegeria atlantica

Class: Carbohydrate metabolism. Proteins placed by automatic annotation (unreviewed entries).

Member: glucuronate isomerase (EC 5.3.1.12). Genes: uxaC (RUM4293_03650, A0A0P1E778)
  D-glucuronate = D-fructuronate [RHEA:13049]
Member: mannonate dehydratase (EC 4.2.1.8). Genes: uxuA (RUM4293_03646, A0A0N7LPB3)
  D-mannonate = 2-dehydro-3-deoxy-D-gluconate + H2O [RHEA:20097]
